Organism: Lotus japonicus
Source: MapMan bin assignment (PLAZA 5.0)

Genes assigned to this bin (1):
- Lj4g0018547

MapMan bin: Coenzyme metabolism > NAD/NADP biosynthesis > de-novo pathway > quinolinate synthase
Identifier: 7.9.1.2
Parent bin: Coenzyme metabolism > NAD/NADP biosynthesis > de-novo pathway
